Inositol phosphate metabolism in Streptococcus parauberis KRS 02109
Subsystem of AGORA2 Streptococcus parauberis KRS 02109, a genome-scale metabolic model of Streptococcus parauberis KRS 02109, version 2.01. It holds 6 reactions and 8 genes.

- ATP + myo-inositol 1,3,4,6-tetrakisphosphate(8-) -> ADP + proton + myo-inositol 1,3,4,5,6-pentakisphosphate(10-) in the cytosol. ATP:1D-Myo-Inositol-1, 3, 4, 6-Tetrakisphosphate 5-Phosphotransferase (EC 2.7.1.140), encoded by WP_003106741.1 or SPJ2_RS01425 or WP_037621920.1 or SPJ2_RS02625 or SPJ2_RS02655.
- Water + myo-inositol hexakisphosphate(12-) <-> myo-inositol 1,3,4,5,6-pentakisphosphate(10-) + hydrogenphosphate in the cytosol. myo-Inositol-hexakisphosphate 6-phosphohydrolase, encoded by SPJ2_RS01545.
- Water + 1D-myo-inositol 1-phosphate(2-) -> myo-inositol + hydrogenphosphate in the cytosol. Myo-Inositol 1-Phosphatase (EC 3.1.3.25), encoded by SPJ2_RS03635.
- Water + 1D-myo-inositol 3-phosphate(2-) -> myo-inositol + hydrogenphosphate in the cytosol. Myo-Inositol 3-Phosphatase (EC 3.1.3.25), encoded by SPJ2_RS03635.
- Water + 1D-myo-inositol 4-phosphate(2-) -> myo-inositol + hydrogenphosphate in the cytosol. Myo-Inositol 4-Phosphatase (EC 3.1.3.25), encoded by SPJ2_RS03635.
- ATP + 1-phosphatidyl-1D-myo-inositol 4-phosphate(3-) <-> ADP + proton + phosphatidylinositol 4,5-bisphosphate in the cytosol. ATP:1-phosphatidyl-1D-myo-inositol-4-phosphate 5-phosphotransferase, encoded by WP_003107226.1.